4-aminobutanoate degradation in Sclerotinia borealis F-4128

Class: Amino-acid degradation. Proteins placed by automatic annotation (unreviewed entries).

Member: succinate-semialdehyde dehydrogenase (NAD(+)) (EC 1.2.1.24); succinate-semialdehyde dehydrogenase [NAD(P)(+)] (EC 1.2.1.16); succinate-semialdehyde dehydrogenase (NADP(+)) (EC 1.2.1.79). Genes: SBOR_4798 (W9CG12)
  succinate semialdehyde + NAD(+) + H2O = succinate + NADH + 2 H(+) [RHEA:13217]
  succinate semialdehyde + NADP(+) + H2O = succinate + NADPH + 2 H(+) [RHEA:13213]
